# gene13327-v1.0-hybrid targets

Organism: Fragaria vesca
Source: PlantRegMap
Method: promoter scan with the factor's binding motif, no further support

Genes with the motif in their promoter (414):
gene00100-v1.0-hybrid gene00401-v1.0-hybrid gene00417-v1.0-hybrid gene00538-v1.0-hybrid gene00577-v1.0-hybrid gene00605-v1.0-hybrid gene00695-v1.0-hybrid gene00775-v1.0-hybrid gene00781-v1.0-hybrid gene00919-v1.0-hybrid gene00965-v1.0-hybrid gene01194-v1.0-hybrid gene01260-v1.0-hybrid gene01389-v1.0-hybrid gene01544-v1.0-hybrid gene01631-v1.0-hybrid gene02153-v1.0-hybrid gene02218-v1.0-hybrid gene02287-v1.0-hybrid gene02488-v1.0-hybrid gene02503-v1.0-hybrid gene02698-v1.0-hybrid gene03047-v1.0-hybrid gene03048-v1.0-hybrid gene03086-v1.0-hybrid
gene03087-v1.0-hybrid gene03103-v1.0-hybrid gene03111-v1.0-hybrid gene03123-v1.0-hybrid gene03282-v1.0-hybrid gene03309-v1.0-hybrid gene03349-v1.0-hybrid gene03460-v1.0-hybrid gene03492-v1.0-hybrid gene03529-v1.0-hybrid gene03577-v1.0-hybrid gene03578-v1.0-hybrid gene03710-v1.0-hybrid gene03724-v1.0-hybrid gene03876-v1.0-hybrid gene04289-v1.0-hybrid gene04414-v1.0-hybrid gene04435-v1.0-hybrid gene04791-v1.0-hybrid gene04963-v1.0-hybrid gene05075-v1.0-hybrid gene05200-v1.0-hybrid gene05326-v1.0-hybrid gene05370-v1.0-hybrid gene05374-v1.0-hybrid
gene05383-v1.0-hybrid gene05401-v1.0-hybrid gene05426-v1.0-hybrid gene05662-v1.0-hybrid gene05680-v1.0-hybrid gene05743-v1.0-hybrid gene05797-v1.0-hybrid gene05957-v1.0-hybrid gene05994-v1.0-hybrid gene06058-v1.0-hybrid gene06089-v1.0-hybrid gene06113-v1.0-hybrid gene06406-v1.0-hybrid gene06477-v1.0-hybrid gene06502-v1.0-hybrid gene06607-v1.0-hybrid gene06625-v1.0-hybrid gene06785-v1.0-hybrid gene06888-v1.0-hybrid gene07079-v1.0-hybrid gene07345-v1.0-hybrid gene07508-v1.0-hybrid gene07688-v1.0-hybrid gene07961-v1.0-hybrid gene07969-v1.0-hybrid
gene07996-v1.0-hybrid gene08010-v1.0-hybrid gene08043-v1.0-hybrid gene08044-v1.0-hybrid gene08167-v1.0-hybrid gene08211-v1.0-hybrid gene08412-v1.0-hybrid gene08413-v1.0-hybrid gene08477-v1.0-hybrid gene08478-v1.0-hybrid gene08619-v1.0-hybrid gene08663-v1.0-hybrid gene08808-v1.0-hybrid gene08827-v1.0-hybrid gene09148-v1.0-hybrid gene09184-v1.0-hybrid gene09233-v1.0-hybrid gene09271-v1.0-hybrid gene09392-v1.0-hybrid gene09521-v1.0-hybrid gene09699-v1.0-hybrid gene09714-v1.0-hybrid gene09722-v1.0-hybrid gene09755-v1.0-hybrid gene09801-v1.0-hybrid
gene09883-v1.0-hybrid gene10075-v1.0-hybrid gene10166-v1.0-hybrid gene10167-v1.0-hybrid gene10201-v1.0-hybrid gene10272-v1.0-hybrid gene10324-v1.0-hybrid gene10583-v1.0-hybrid gene10733-v1.0-hybrid gene10745-v1.0-hybrid gene10746-v1.0-hybrid gene11039-v1.0-hybrid gene11173-v1.0-hybrid gene11248-v1.0-hybrid gene11308-v1.0-hybrid gene11494-v1.0-hybrid gene11527-v1.0-hybrid gene11580-v1.0-hybrid gene11775-v1.0-hybrid gene11789-v1.0-hybrid gene11835-v1.0-hybrid gene11839-v1.0-hybrid gene11920-v1.0-hybrid gene11990-v1.0-hybrid gene12009-v1.0-hybrid
gene12012-v1.0-hybrid gene12041-v1.0-hybrid gene12058-v1.0-hybrid gene12344-v1.0-hybrid gene12376-v1.0-hybrid gene12561-v1.0-hybrid gene12565-v1.0-hybrid gene12630-v1.0-hybrid gene12693-v1.0-hybrid gene12774-v1.0-hybrid gene12838-v1.0-hybrid gene12866-v1.0-hybrid gene12930-v1.0-hybrid gene12966-v1.0-hybrid gene13008-v1.0-hybrid gene13161-v1.0-hybrid gene13252-v1.0-hybrid gene13412-v1.0-hybrid gene13575-v1.0-hybrid gene13576-v1.0-hybrid gene13578-v1.0-hybrid gene13675-v1.0-hybrid gene13696-v1.0-hybrid gene13801-v1.0-hybrid gene13810-v1.0-hybrid
gene13858-v1.0-hybrid gene14091-v1.0-hybrid gene14093-v1.0-hybrid gene14116-v1.0-hybrid gene14252-v1.0-hybrid gene14575-v1.0-hybrid gene14591-v1.0-hybrid gene14636-v1.0-hybrid gene14700-v1.0-hybrid gene14751-v1.0-hybrid gene14865-v1.0-hybrid gene14866-v1.0-hybrid gene14938-v1.0-hybrid gene14940-v1.0-hybrid gene14977-v1.0-hybrid gene15130-v1.0-hybrid gene15282-v1.0-hybrid gene15342-v1.0-hybrid gene15390-v1.0-hybrid gene15507-v1.0-hybrid gene15558-v1.0-hybrid gene15580-v1.0-hybrid gene15581-v1.0-hybrid gene15701-v1.0-hybrid gene16135-v1.0-hybrid
gene16264-v1.0-hybrid gene16326-v1.0-hybrid gene16327-v1.0-hybrid gene16344-v1.0-hybrid gene16478-v1.0-hybrid gene16508-v1.0-hybrid gene16573-v1.0-hybrid gene16758-v1.0-hybrid gene16828-v1.0-hybrid gene16831-v1.0-hybrid gene16850-v1.0-hybrid gene16852-v1.0-hybrid gene16996-v1.0-hybrid gene17189-v1.0-hybrid gene17222-v1.0-hybrid gene17246-v1.0-hybrid gene17283-v1.0-hybrid gene17347-v1.0-hybrid gene17383-v1.0-hybrid gene17504-v1.0-hybrid gene17637-v1.0-hybrid gene17916-v1.0-hybrid gene17954-v1.0-hybrid gene17973-v1.0-hybrid gene17977-v1.0-hybrid
gene18109-v1.0-hybrid gene18180-v1.0-hybrid gene18314-v1.0-hybrid gene18367-v1.0-hybrid gene18420-v1.0-hybrid gene18771-v1.0-hybrid gene18773-v1.0-hybrid gene18804-v1.0-hybrid gene18805-v1.0-hybrid gene18910-v1.0-hybrid gene18924-v1.0-hybrid gene19154-v1.0-hybrid gene19227-v1.0-hybrid gene19252-v1.0-hybrid gene19383-v1.0-hybrid gene19447-v1.0-hybrid gene19645-v1.0-hybrid gene19786-v1.0-hybrid gene19861-v1.0-hybrid gene19868-v1.0-hybrid gene19994-v1.0-hybrid gene20173-v1.0-hybrid gene20224-v1.0-hybrid gene20251-v1.0-hybrid gene20325-v1.0-hybrid
gene20378-v1.0-hybrid gene20402-v1.0-hybrid gene20507-v1.0-hybrid gene20524-v1.0-hybrid gene20541-v1.0-hybrid gene20660-v1.0-hybrid gene20711-v1.0-hybrid gene20790-v1.0-hybrid gene20849-v1.0-hybrid gene20941-v1.0-hybrid gene21031-v1.0-hybrid gene21100-v1.0-hybrid gene21113-v1.0-hybrid gene21158-v1.0-hybrid gene21225-v1.0-hybrid gene21265-v1.0-hybrid gene21305-v1.0-hybrid gene21338-v1.0-hybrid gene21487-v1.0-hybrid gene21526-v1.0-hybrid gene21531-v1.0-hybrid gene21546-v1.0-hybrid gene21712-v1.0-hybrid gene21727-v1.0-hybrid gene21849-v1.0-hybrid
gene21938-v1.0-hybrid gene21986-v1.0-hybrid gene21989-v1.0-hybrid gene22019-v1.0-hybrid gene22027-v1.0-hybrid gene22073-v1.0-hybrid gene22143-v1.0-hybrid gene22183-v1.0-hybrid gene22421-v1.0-hybrid gene22422-v1.0-hybrid gene22510-v1.0-hybrid gene22540-v1.0-hybrid gene22861-v1.0-hybrid gene22885-v1.0-hybrid gene22974-v1.0-hybrid gene22978-v1.0-hybrid gene22979-v1.0-hybrid gene23202-v1.0-hybrid gene23243-v1.0-hybrid gene23464-v1.0-hybrid gene23623-v1.0-hybrid gene23846-v1.0-hybrid gene23929-v1.0-hybrid gene23959-v1.0-hybrid gene24076-v1.0-hybrid
gene24124-v1.0-hybrid gene24360-v1.0-hybrid gene24433-v1.0-hybrid gene24452-v1.0-hybrid gene24817-v1.0-hybrid gene25020-v1.0-hybrid gene25057-v1.0-hybrid gene25067-v1.0-hybrid gene25195-v1.0-hybrid gene25258-v1.0-hybrid gene25431-v1.0-hybrid gene25465-v1.0-hybrid gene25545-v1.0-hybrid gene25622-v1.0-hybrid gene25838-v1.0-hybrid gene25870-v1.0-hybrid gene25974-v1.0-hybrid gene26071-v1.0-hybrid gene26163-v1.0-hybrid gene26322-v1.0-hybrid gene26342-v1.0-hybrid gene26364-v1.0-hybrid gene26587-v1.0-hybrid gene26594-v1.0-hybrid gene26832-v1.0-hybrid
gene26869-v1.0-hybrid gene26873-v1.0-hybrid gene26983-v1.0-hybrid gene27034-v1.0-hybrid gene27040-v1.0-hybrid gene27049-v1.0-hybrid gene27052-v1.0-hybrid gene27061-v1.0-hybrid gene27095-v1.0-hybrid gene27116-v1.0-hybrid gene27173-v1.0-hybrid gene27302-v1.0-hybrid gene27400-v1.0-hybrid gene27567-v1.0-hybrid gene27617-v1.0-hybrid gene27750-v1.0-hybrid gene27897-v1.0-hybrid gene27916-v1.0-hybrid gene27989-v1.0-hybrid gene28029-v1.0-hybrid gene28139-v1.0-hybrid gene28156-v1.0-hybrid gene28218-v1.0-hybrid gene28336-v1.0-hybrid gene28421-v1.0-hybrid
gene28461-v1.0-hybrid gene28648-v1.0-hybrid gene28673-v1.0-hybrid gene28674-v1.0-hybrid gene28768-v1.0-hybrid gene28913-v1.0-hybrid gene28916-v1.0-hybrid gene28917-v1.0-hybrid gene28980-v1.0-hybrid gene29007-v1.0-hybrid gene29146-v1.0-hybrid gene29154-v1.0-hybrid gene29227-v1.0-hybrid gene29254-v1.0-hybrid gene29398-v1.0-hybrid gene29485-v1.0-hybrid gene29498-v1.0-hybrid gene29515-v1.0-hybrid gene29712-v1.0-hybrid gene29881-v1.0-hybrid gene29890-v1.0-hybrid gene29915-v1.0-hybrid gene29957-v1.0-hybrid gene30010-v1.0-hybrid gene30076-v1.0-hybrid
gene30102-v1.0-hybrid gene30129-v1.0-hybrid gene30138-v1.0-hybrid gene30152-v1.0-hybrid gene30277-v1.0-hybrid gene30291-v1.0-hybrid gene30292-v1.0-hybrid gene30365-v1.0-hybrid gene30413-v1.0-hybrid gene30415-v1.0-hybrid gene30531-v1.0-hybrid gene30586-v1.0-hybrid gene30733-v1.0-hybrid gene30746-v1.0-hybrid gene30747-v1.0-hybrid gene30966-v1.0-hybrid gene31014-v1.0-hybrid gene31128-v1.0-hybrid gene31222-v1.0-hybrid gene31224-v1.0-hybrid gene31348-v1.0-hybrid gene31350-v1.0-hybrid gene31351-v1.0-hybrid gene31396-v1.0-hybrid gene31456-v1.0-hybrid
gene31681-v1.0-hybrid gene31736-v1.0-hybrid gene31881-v1.0-hybrid gene31895-v1.0-hybrid gene32023-v1.0-hybrid gene32036-v1.0-hybrid gene32412-v1.0-hybrid gene32451-v1.0-hybrid gene32612-v1.0-hybrid gene32652-v1.0-hybrid gene32654-v1.0-hybrid gene32688-v1.0-hybrid gene32689-v1.0-hybrid gene32700-v1.0-hybrid gene33417-v1.0-hybrid gene33911-v1.0-hybrid gene34000-v1.0-hybrid gene34029-v1.0-hybrid gene34079-v1.0-hybrid gene34096-v1.0-hybrid gene34098-v1.0-hybrid gene34135-v1.0-hybrid gene34143-v1.0-hybrid gene34203-v1.0-hybrid gene34248-v1.0-hybrid
gene34318-v1.0-hybrid gene34320-v1.0-hybrid gene34384-v1.0-hybrid gene34467-v1.0-hybrid gene34494-v1.0-hybrid gene34785-v1.0-hybrid gene34792-v1.0-hybrid gene34795-v1.0-hybrid gene34800-v1.0-hybrid gene34906-v1.0-hybrid gene34907-v1.0-hybrid gene35090-v1.0-hybrid gene35098-v1.0-hybrid gene35150-v1.0-hybrid
